Glycine biosynthesis in Myroides pelagicus

Class: Amino-acid biosynthesis. Proteins placed by automatic annotation (unreviewed entries).

Sub-pathway: glycine from L-serine
Step 1 of 1: glycine hydroxymethyltransferase (EC 2.1.2.1). Genes: glyA (GJV77_09925, A0A7K1GMV3)
  (6R)-5,10-methylene-5,6,7,8-tetrahydrofolate + glycine + H2O = (6S)-5,6,7,8-tetrahydrofolate + L-serine [RHEA:15481]
